One subsystem of Corynebacterium-Pseudopelargi (paromita98/RECONSTRUCTION-OF-GENOME-SCALE-METABOLIC-MODEL), a genome-scale metabolic model of Corynebacterium pseudopelargi: 58 reactions and 11 genes.

- H2O + NADP + 2,5-Dioxopentanoate <=> 2 H+ + 2-Oxoglutarate + NADPH in the cytosol. 2,5-dioxopentanoate:NADP+ 5-oxidoreductase (EC 1.2.1.26), encoded by NZ_CP033898_1_149869_148412 or NZ_CP033898_1_1668525_1667101 or NZ_CP033898_1_1733882_1732407 or NZ_CP033898_1_1740714_1742144.
- NAD + Ethanol <=> H+ + NADH + Acetaldehyde in the cytosol. Ethanol:NAD+ oxidoreductase (EC 1.1.1.1), no gene assigned.
- H2O + NAD + Acetaldehyde => 2 H+ + NADH + Acetate in the cytosol. Acetaldehyde:NAD+ oxidoreductase (EC 1.2.1.5), encoded by NZ_CP033898_1_149869_148412 or NZ_CP033898_1_1668525_1667101 or NZ_CP033898_1_1733882_1732407 or NZ_CP033898_1_1740714_1742144.
- 2 H+ + NADH + beta-Alanine <=> H2O + NAD + 3-Aminopropanal in the cytosol. 3-aminopropanal:NAD+ oxidoreductase (EC 1.2.1.5), encoded by NZ_CP033898_1_149869_148412 or NZ_CP033898_1_1668525_1667101 or NZ_CP033898_1_1733882_1732407 or NZ_CP033898_1_1740714_1742144.
- NAD + Glycerol <=> H+ + NADH + D-Glyceraldehyde in the cytosol. Glycerol:NAD+ oxidoreductase (EC 1.1.1.21, 1.1.1.139), encoded by NZ_CP033898_1_1696358_1695549.
- H2O + NAD + D-Glyceraldehyde => 2 H+ + NADH + Glycerate in the cytosol. D-Glyceraldehyde:NAD+ oxidoreductase (EC 1.2.1.3, 1.1.1.70), encoded by NZ_CP033898_1_149869_148412 or NZ_CP033898_1_1668525_1667101 or NZ_CP033898_1_1733882_1732407 or NZ_CP033898_1_1740714_1742144.
- H2O + NADP + 4-Aminobutanal => 2 H+ + NADPH + GABA in the cytosol. 4-Aminobutyraldehyde:NAD+ oxidoreductase (EC 1.2.1.3, 1.1.1.70), encoded by NZ_CP033898_1_149869_148412 or NZ_CP033898_1_1668525_1667101 or NZ_CP033898_1_1733882_1732407 or NZ_CP033898_1_1740714_1742144.
- NAD + Retinol <=> H+ + NADH + Retinal in the cytosol. Retinol:NAD+ oxidoreductase (EC 1.1.1.105), encoded by NZ_CP033898_1_7970_8752.
- H2O + O2 + Tryptamine => H2O2 + NH3 + Indoleacetaldehyde in the cytosol. Tryptamine:oxygen oxidoreductase(deaminating)(flavin-containing) (EC 1.4.3.4, 1.4.3.9), encoded by NZ_CP033898_1_1730893_1732158.
- H2O + NAD + Indoleacetaldehyde <=> 2 H+ + NADH + Indoleacetate in the cytosol. Indole-3-acetaldehyde:NAD+ oxidoreductase (EC 1.2.1.3, 1.1.1.70), encoded by NZ_CP033898_1_149869_148412 or NZ_CP033898_1_1668525_1667101 or NZ_CP033898_1_1733882_1732407 or NZ_CP033898_1_1740714_1742144.
- H+ + NADH + Propanal <=> NAD + Optal in the cytosol. Propane-1,3-diol:NAD+ 1-oxidoreductase (EC 1.1.1.1), no gene assigned.
- H2O + O2 + Tyramine => H2O2 + NH3 + 4-Hydroxyphenylacetaldehyde in the cytosol. Tyramine:oxygen oxidoreductase(deaminating)(flavin-containing) (EC 1.4.3.4, 1.4.3.9), encoded by NZ_CP033898_1_1730893_1732158.
- NAD + Tyrosol <=> H+ + NADH + 4-Hydroxyphenylacetaldehyde in the cytosol. 4-Hydroxyphenylethanol:NAD+ oxidoreductase (EC 1.1.1.90), no gene assigned.
- H2O + O2 + Aminoacetone => H2O2 + NH3 + 2-Oxopropanal in the cytosol. Aminoacetone:oxygen oxidoreductase(deaminating)(flavin-containing) (EC 1.4.3.4, 1.4.3.9), encoded by NZ_CP033898_1_1730893_1732158.
- H2O + O2 + Arterenol => H2O2 + NH3 + 3,4-Dihydroxymandelaldehyde in the cytosol. 4-[(1R)-2-Amino-1-hydroxyethyl]-1,2-benzenediol:oxygen oxidoreductase(deaminating)(flavin-containing) (EC 1.4.3.4, 1.4.3.9), encoded by NZ_CP033898_1_1730893_1732158.
- NAD + 3,4-Dihydroxyphenylethyleneglycol <=> H+ + NADH + 3,4-Dihydroxymandelaldehyde in the cytosol. 3,4-Dihydroxyphenylethyleneglycol:NAD+ oxidoreductase (EC 1.1.1.1), no gene assigned.
- H2O + NAD + 3,4-Dihydroxymandelaldehyde <=> 2 H+ + NADH + Dihydroxymandelic acid in the cytosol. 3,4-Dihydroxymandelaldehyde:NAD+ oxidoreductase (EC 1.2.1.5), encoded by NZ_CP033898_1_149869_148412 or NZ_CP033898_1_1668525_1667101 or NZ_CP033898_1_1733882_1732407 or NZ_CP033898_1_1740714_1742144.
- H2O + NAD + 4-Aminobutanal => 2 H+ + NADH + GABA in the cytosol. 4-aminobutanal:NAD+ 1-oxidoreductase (EC 1.2.1.3, 1.1.1.70), encoded by NZ_CP033898_1_149869_148412 or NZ_CP033898_1_1668525_1667101 or NZ_CP033898_1_1733882_1732407 or NZ_CP033898_1_1740714_1742144.
- NAD + 2-phenylethanol <=> H+ + NADH + alpha-Tolualdehyde in the cytosol. Phenylethylalcohol:NAD+ oxidoreductase (EC 1.1.1.90), no gene assigned.
- H2O + O2 + Phenethylamine => H2O2 + NH3 + alpha-Tolualdehyde in the cytosol. Phenethylamine:oxygen oxidoreductase (deaminating) (EC 1.4.3.4, 1.4.3.9), encoded by NZ_CP033898_1_1730893_1732158.
- H2O + O2 + Serotonin => H2O2 + NH3 + 5-Hydroxyindoleacetaldehyde in the cytosol. 5-Hydroxytryptamine:oxygen oxidoreductase(deaminating)(flavin-containing) (EC 1.4.3.4, 1.4.3.9), encoded by NZ_CP033898_1_1730893_1732158.
- H2O + NAD + 5-Hydroxyindoleacetaldehyde <=> 2 H+ + NADH + 5-Hydroxyindoleacetate in the cytosol. 5-Hydroxyindoleacetaldehyde:NAD+ oxidoreductase (EC 1.2.1.3, 1.1.1.70), encoded by NZ_CP033898_1_149869_148412 or NZ_CP033898_1_1668525_1667101 or NZ_CP033898_1_1733882_1732407 or NZ_CP033898_1_1740714_1742144.
- H2O + O2 + L-Adrenaline => H2O2 + Methanamine + 3,4-Dihydroxymandelaldehyde in the cytosol. 4-[(1R)-1-Hydroxy-2-(methylamino)ethyl]-1,2-benzenediol:oxygen oxidoreductase(deaminating)(flavin-containing) (EC 1.4.3.4, 1.4.3.9), encoded by NZ_CP033898_1_1730893_1732158.
- H2O + NAD + 2-Propyn-1-al <=> 2 H+ + NADH + Propynoate in the cytosol. 2-Propyn-1-al:NAD+ oxidoreductase (EC 1.2.1.3, 1.1.1.70), encoded by NZ_CP033898_1_149869_148412 or NZ_CP033898_1_1668525_1667101 or NZ_CP033898_1_1733882_1732407 or NZ_CP033898_1_1740714_1742144.
- 2 H2O + NAD + Glucurone => 3 H+ + NADH + D-Glucarate in the cytosol. D-Glucuronolactone:NAD+ oxidoreductase (EC 1.2.1.3, 1.1.1.70), encoded by NZ_CP033898_1_149869_148412 or NZ_CP033898_1_1668525_1667101 or NZ_CP033898_1_1733882_1732407 or NZ_CP033898_1_1740714_1742144.
- H2O + NAD + 4-Trimethylammoniobutanal <=> 2 H+ + NADH + gamma-butyrobetaine in the cytosol. 4-Trimethylammoniobutanal:NAD+ 1-oxidoreductase (EC 1.2.1.47), encoded by NZ_CP033898_1_149884_148424 or NZ_CP033898_1_1668525_1667101 or NZ_CP033898_1_1733825_1732392 or NZ_CP033898_1_1740723_1742165.
- H2O + NAD + 3-Oxo-2-methylpropanoate <=> 2 H+ + NADH + Methylmalonate in the cytosol. (S)-Methylmalonate semialdehyde:NAD+ oxidoreductase (EC 1.2.1.3, 1.1.1.70), encoded by NZ_CP033898_1_149869_148412 or NZ_CP033898_1_1668525_1667101 or NZ_CP033898_1_1733882_1732407 or NZ_CP033898_1_1740714_1742144.
- H2O + O2 + N-Acetylputrescine => H2O2 + NH3 + N4-Acetylaminobutanal in the cytosol. N-Acetylputrescine:oxygen oxidoreductase(deaminating)(flavin-containing) (EC 1.4.3.4, 1.4.3.9), encoded by NZ_CP033898_1_1730893_1732158.
- H2O + NAD + N4-Acetylaminobutanal <=> 2 H+ + NADH + 4-Acetamidobutanoate in the cytosol. N4-Acetylaminobutanal:NAD+ oxidoreductase (EC 1.2.1.3, 1.1.1.70), encoded by NZ_CP033898_1_149869_148412 or NZ_CP033898_1_1668525_1667101 or NZ_CP033898_1_1733882_1732407 or NZ_CP033898_1_1740714_1742144.
- H2O + NAD + Imidazole acetaldehyde <=> 2 H+ + NADH + 4-Imidazoleacetate in the cytosol. Imidazole acetaldehyde:NAD+ oxidoreductase (EC 1.2.1.3, 1.1.1.70), encoded by NZ_CP033898_1_149869_148412 or NZ_CP033898_1_1668525_1667101 or NZ_CP033898_1_1733882_1732407 or NZ_CP033898_1_1740714_1742144.
- H2O + O2 + Dopamine => H2O2 + NH3 + Protocatechuatealdehyde in the cytosol. 4-(2-Aminoethyl)-1,2-benzenediol:oxygen oxidoreductase(deaminating)(flavin-containing) (EC 1.4.3.4, 1.4.3.9), encoded by NZ_CP033898_1_1730893_1732158.
- H2O + NAD + Protocatechuatealdehyde <=> 2 H+ + NADH + Homoprotocatechuate in the cytosol. 3,4-Dihydroxyphenylacetaldehyde:NAD+ oxidoreductase (EC 1.2.1.29), encoded by NZ_CP033898_1_149869_148412 or NZ_CP033898_1_1668525_1667101 or NZ_CP033898_1_1733882_1732407 or NZ_CP033898_1_1740702_1742135.
- H2O + O2 + 3-Methylhistamine => H2O2 + NH3 + Methylimidazoleacetaldehyde in the cytosol. N-Methylhistamine:oxygen oxidoreductase (deaminating) (copper-containing) (EC 1.4.3.4, 1.4.3.9), encoded by NZ_CP033898_1_1730893_1732158.
- NAD + 5beta-Cholestane-3alpha,7alpha,26-triol <=> H+ + NADH + 3alpha,7alpha-Dihydroxy-5beta-cholestan-26-al in the cytosol. rxn03282 (EC 1.1.1.1), no gene assigned.
- H2O + NAD + 3alpha,7alpha-Dihydroxy-5beta-cholestan-26-al <=> 2 H+ + NADH + 3alpha,7alpha-Dihydroxy-5beta-cholestanate in the cytosol. 3alpha,7alpha-Dihydroxy-5beta-cholestan-26-al:NAD+ oxidoreductase (EC 1.2.1.3, 1.1.1.70), encoded by NZ_CP033898_1_149869_148412 or NZ_CP033898_1_1668525_1667101 or NZ_CP033898_1_1733882_1732407 or NZ_CP033898_1_1740714_1742144.
- H2O + O2 + 3-Methoxytyramine => H2O2 + NH3 + 3-Methoxy-4-hydroxyphenylacetaldehyde in the cytosol. 3-Methoxytyramine:oxygen oxidoreductase (deaminating) (copper-containing) (EC 1.4.3.4, 1.4.3.9), encoded by NZ_CP033898_1_1730893_1732158.
- H2O + O2 + L-Normetanephrine => H2O2 + NH3 + 3-Methoxy-4-hydroxyphenylglycolaldehyde in the cytosol. L-Normetanephrine:oxygen oxidoreductase (deaminating) (copper-containing) (EC 1.4.3.4, 1.4.3.9), encoded by NZ_CP033898_1_1730893_1732158.
- H2O + NAD + 3-Methoxy-4-hydroxyphenylglycolaldehyde <=> 2 H+ + NADH + Vanillylmandelic acid in the cytosol. 3-Methoxy-4-hydroxyphenylglycolaldehyde:NAD+ oxidoreductase (EC 1.2.1.5), encoded by NZ_CP033898_1_149869_148412 or NZ_CP033898_1_1668525_1667101 or NZ_CP033898_1_1733882_1732407 or NZ_CP033898_1_1740714_1742144.
- H2O + O2 + L-Metanephrine => H2O2 + Methanamine + 3-Methoxy-4-hydroxyphenylglycolaldehyde in the cytosol. L-Metanephrine:oxygen oxidoreductase (deaminating) (flavin-containing) (EC 1.4.3.4, 1.4.3.9), encoded by NZ_CP033898_1_1730893_1732158.
- O2 + 3-Hydroxykynurenamine => H2O2 + NH3 + Quinoline-4,8-diol in the cytosol. 3-Hydroxykynurenamine:oxygen oxidoreductase(deaminating)(flavin-containing) (EC 1.4.3.4, 1.4.3.9), encoded by NZ_CP033898_1_1730893_1732158.
- O2 + 5-Hydroxykynurenamine => H2O2 + NH3 + Quinoline-4,6-diol in the cytosol. 5-Hydroxykynurenamine:oxygen oxidoreductase(deaminating)(flavin-containing) (EC 1.4.3.4, 1.4.3.9), encoded by NZ_CP033898_1_1730893_1732158.
- H2O + NAD + 2-Chloroethanal <=> 2 H+ + NADH + Chloroacetic acid in the cytosol. Chloroacetaldehyde:NAD+ oxidoreductase (EC 1.2.1.3, 1.1.1.70), encoded by NZ_CP033898_1_149869_148412 or NZ_CP033898_1_1668525_1667101 or NZ_CP033898_1_1733882_1732407 or NZ_CP033898_1_1740714_1742144.
- NAD + Isoamyl alcohol <=> H+ + NADH + 3-Methylbutanal in the cytosol. 3-Methylbutanol:NAD(P) oxidoreductase (EC 1.1.1.1), no gene assigned.
- H2O + NAD + Perillaldehyde <=> 2 H+ + NADH + Perillic acid in the cytosol. Aldehyde:NAD+ oxidoreductase (EC 1.2.1.3, 1.1.1.70), encoded by NZ_CP033898_1_149869_148412 or NZ_CP033898_1_1668525_1667101 or NZ_CP033898_1_1733882_1732407 or NZ_CP033898_1_1740714_1742144.
- NAD + 1-Naphthalenemethanol <=> H+ + NADH + 1-Naphthaldehyde in the cytosol. 1-hydroxymethylnaphthalene:NAD+ oxidoreductase (EC 1.1.1.1), no gene assigned.
- NAD + (2-Naphthyl)methanol <=> H+ + NADH + 2-Naphthaldehyde in the cytosol. (2-naphthyl)methanol:NAD+ oxidoreductase (EC 1.1.1.1), no gene assigned.
- H+ + NADH + Chloral hydrate => H2O + NAD + Trichloroethanol in the cytosol. Trichloroethanol:NAD+ oxidoreductase (EC 1.1.1.1), no gene assigned.
- H2O + NAD + octanal <=> 2 H+ + NADH + octanoate in the cytosol. 1-octanal dehydrogenase (NAD+) (EC 1.2.1.3, 1.1.1.70), encoded by NZ_CP033898_1_149869_148412 or NZ_CP033898_1_1668525_1667101 or NZ_CP033898_1_1733882_1732407 or NZ_CP033898_1_1740714_1742144.
- H2O + NAD + 1-Octanal <=> 2 H+ + NADH + octanoate in the cytosol. fatty aldehyde dehydrogenase (EC 1.2.1.3, 1.1.1.70), encoded by NZ_CP033898_1_149869_148412 or NZ_CP033898_1_1668525_1667101 or NZ_CP033898_1_1733882_1732407 or NZ_CP033898_1_1740714_1742144.
- H+ + NADH + Aldophosphamide <=> NAD + Alcophosphamide in the cytosol. alcophosphamide:NAD+ oxidoreductase (EC 1.1.1.1), no gene assigned.
- NAD + 2-Phenyl-1,3-propanediol monocarbamate <=> H+ + NADH + 3-Carbamoyl-2-phenylpropionaldehyde in the cytosol. 2-phenyl-1,3-propanediol monocarbamate:NAD+ oxidoreductase (EC 1.1.1.1), no gene assigned.
- NAD + 4-Hydroxy-5-phenyltetrahydro-1,3-oxazin-2-one <=> H+ + NADH + 5-Phenyl-1,3-oxazinane-2,4-dione in the cytosol. 4-hydroxy-5-phenyltetrahydro-1,3-oxazin-2-one:NAD+ oxidoreductase (EC 1.1.1.1), no gene assigned.
- H2O + O2 + Didemethylcitalopram => H2O2 + NH3 + Citalopram aldehyde in the cytosol. didemethylcitalopram:oxygen oxidoreductase(deaminating)(flavin-containing) (EC 1.4.3.4, 1.4.3.9), encoded by NZ_CP033898_1_1730893_1732158.
- H2O + O2 + Citalopram => H2O2 + Citalopram aldehyde + (CH3)2NH in the cytosol. Citalopram:oxygen oxidoreductase(deaminating)(flavin-containing) (EC 1.4.3.4, 1.4.3.9), encoded by NZ_CP033898_1_1730893_1732158.
- H2O + O2 + Demethylcitalopram => H2O2 + Methanamine + Citalopram aldehyde in the cytosol. Demethylcitalopram:oxygen oxidoreductase(deaminating)(flavin-containing) (EC 1.4.3.4, 1.4.3.9), encoded by NZ_CP033898_1_1730893_1732158.
- NAD + trans-3-Chloro-2-propene-1-ol <=> H+ + NADH + 3-Chloroallyl aldehyde in the cytosol. trans-3-Chloro-2-propene-1-ol:NAD+ oxidoreductase (EC 1.1.1.1), no gene assigned.
- NAD + cis-3-Chloro-2-propene-1-ol <=> H+ + NADH + cis-3-Chloroallyl aldehyde in the cytosol. cis-3-Chloro-2-propene-1-ol:NAD+ oxidoreductase (EC 1.1.1.1), no gene assigned.
- H2O + NAD + 3-Butyn-1-al <=> 2 H+ + NADH + 3-Butynoate in the cytosol. 3-Butyn-1-al:NAD+ oxidoreductase (EC 1.2.1.3, 1.1.1.70), encoded by NZ_CP033898_1_149869_148412 or NZ_CP033898_1_1668525_1667101 or NZ_CP033898_1_1733882_1732407 or NZ_CP033898_1_1740714_1742144.

Genes: NZ_CP033898_1_149869_148412, NZ_CP033898_1_1668525_1667101, NZ_CP033898_1_1733882_1732407, NZ_CP033898_1_1740714_1742144, NZ_CP033898_1_1696358_1695549, NZ_CP033898_1_7970_8752, NZ_CP033898_1_1730893_1732158, NZ_CP033898_1_149884_148424, NZ_CP033898_1_1733825_1732392, NZ_CP033898_1_1740723_1742165, NZ_CP033898_1_1740702_1742135

Subsystem: noradrenaline and adrenaline degradation